Carbohydrate-active enzymes of one genome, by CAZy family (locus or protein name [GenBank protein]).
Glycoside Hydrolases (GH) in 37 proteins; GlycosylTransferases (GT) in 43 proteins; Polysaccharide Lyases (PL) in 2 proteins; Carbohydrate Esterases (CE) in 5 proteins; Auxiliary Activitys (AA) in 3 proteins; Carbohydrate-Binding Modules (CBM) in 15 proteins

GH3 (2): L1O02_23975 (BglX) [ULT69437.1]; L1O02_20995 (NagZ) [ULT73906.1]
GH13 (4): L1O02_06440 (TreC) [ULT71999.1]; L1O02_14810 (TreS) [ULT73591.1]; L1O02_14860 [ULT73600.1]; L1O02_14805 [ULT73590.1]
GH17 (1): L1O02_22245 [ULT69099.1]
GH17+GT2 (1): L1O02_25060 [ULT69643.1]
GH18 (1): L1O02_24755 [ULT69585.1]
GH18+CBM12 (1): L1O02_20600 [ULT68796.1]
GH19 (3): L1O02_24600 [ULT69555.1]; L1O02_14395 (fragment) [ULT73511.1]; L1O02_10380 [ULT72737.1]
GH23 (3): L1O02_21075 [ULT68875.1]; L1O02_09345 [ULT72543.1]; L1O02_25550 (MltF) [ULT69739.1]
GH23+CBM50+CBM50 (1): L1O02_16990 [ULT68113.1]
GH32 (1): L1O02_16685 [ULT68055.1]
GH33 (1): L1O02_11350 [ULT72924.1]
GH50 (1): L1O02_24330 [ULT69505.1]
GH73 (1): L1O02_22700 (FlgJ) [ULT69190.1]
GH77 (1): L1O02_14865 (MalQ) [ULT73601.1]
GH102 (1): L1O02_02185 [ULT71204.1]
GH103 (2): L1O02_03905 (MltB) [ULT71523.1]; L1O02_03940 [ULT71529.1]
GH166+CE21 (1): L1O02_15960 [ULT67914.1]
GH186 (2): L1O02_28910 [ULT70371.1]; L1O02_25310 [ULT69691.1]
GHnc (3): L1O02_12430 [ULT73132.1]; L1O02_21800 (MltG) [ULT69017.1]; L1O02_03910 [ULT71524.1]
GT2 (10): L1O02_28905 (MdoH) [ULT70370.1]; L1O02_13135 [ULT73270.1]; L1O02_15360 [ULT73698.1]; L1O02_28610 [ULT73949.1]; L1O02_22645 [ULT69179.1]; L1O02_15365 [ULT73699.1]; L1O02_14830 [ULT73595.1]; L1O02_30110 [ULT70599.1]; L1O02_15580 (ArnC) [ULT73740.1]; L1O02_25765 (Alg8) [ULT73927.1]
GT2+GTnc (1): L1O02_22685 [ULT69187.1]
GT4 (7): L1O02_15935 (PelF) [ULT67909.1]; L1O02_28440 [ULT70281.1]; L1O02_15375 [ULT73701.1]; L1O02_26940 [ULT70002.1]; L1O02_28410 [ULT70275.1]; L1O02_28390 [ULT70271.1]; L1O02_26175 [ULT69860.1]
GT5 (1): L1O02_14875 (GlgA) [ULT73603.1]
GT9 (2): L1O02_28450 (WaaF) [ULT70283.1]; L1O02_28445 (WaaC) [ULT70282.1]
GT19 (1): L1O02_24945 (LpxB) [ULT73923.1]
GT26 (1): L1O02_26885 [ULT69993.1]
GT28 (1): L1O02_05775 (MurG) [ULT71874.1]
GT30 (1): L1O02_28330 (WaaA) [ULT70260.1]
GT35 (1): L1O02_29025 [ULT70394.1]
GT51 (3): L1O02_04830 (MrcB) [ULT71700.1]; L1O02_01830 (MtgA) [ULT71136.1]; L1O02_28755 [ULT70341.1]
GT83 (2): L1O02_15565 (ArnT) [ULT73737.1]; L1O02_08450 (ArnT) [ULT72377.1]
GT84+GH189+GH94 (1): L1O02_10350 [ULT72731.1]
GT104 (1): L1O02_09450 (EarP) [ULT72564.1]
GT119 (2): L1O02_05770 (FtsW) [ULT73805.1]; L1O02_03900 (RodA) [ULT73794.1]
GT121 (2): L1O02_28380 [ULT70269.1]; L1O02_15370 [ULT73700.1]
GTnc (4): L1O02_28395 [ULT70272.1]; L1O02_16760 [ULT68070.1]; L1O02_22625 (PseG) [ULT69175.1]; L1O02_13180 [ULT73279.1]
PL5 (1): L1O02_25795 [ULT69786.1]
PL7 (1): L1O02_02245 [ULT71216.1]
CE4 (1): L1O02_08930 (PuuE) [ULT72465.1]
CE4+GH153 (1): L1O02_30115 (PgaB) [ULT70600.1]
CE9 (1): L1O02_25520 (NagA) [ULT69733.1]
CE11 (1): L1O02_05805 (LpxC) [ULT71880.1]
AA10 (1): L1O02_20605 [ULT68797.1]
AA10+CBM73 (2): L1O02_12080 (GbpA) [ULT73065.1]; L1O02_12085 (GbpA) [ULT73066.1]
CBM32+CBM5 (1): L1O02_04120 [ULT71563.1]
CBM32+CBM5+CBM5 (1): L1O02_04115 [ULT71562.1]
CBM48+GH13 (3): L1O02_14815 (GlgB) [ULT73592.1]; L1O02_14850 (GlgX) [ULT73598.1]; L1O02_14870 (TreZ) [ULT73602.1]
CBM50 (4): L1O02_24860 [ULT69606.1]; L1O02_28195 [ULT70234.1]; L1O02_16065 [ULT67933.1]; L1O02_29440 (LysM) [ULT70474.1]

This is Pseudomonas sesami BC42.